AGORA2 Clostridium butyricum DKU 01: Sphingolipid metabolism
Organism: Clostridium butyricum DKU 01
6 reactions and 11 genes.

- N-Acetyl-D-galactosaminyl-1,4-beta-N-acetylneuraminyl-2,3-alpha-D- galactosyl-1,4-beta-D-glucosylceramide + H2O <=> N-acetylneuraminate + GA2 in the cytosol. N-Acetyl-D-galactosaminyl-(N-acetylneuraminyl)-D-galactosyl-D-glucosylceramide Hydrolase, encoded by CBDKU1_RS01285 or CBDKU1_RS03315 or CBDKU1_RS16725 or WP_003423897.1 or CBDKU1_RS15890 or CBDKU1_RS02055.
- beta-D-Galactosyl-1,4-beta-D-glucosylceramide + N-acetylneuraminate <=> alpha-N-acetylneuraminosyl-(2->3)-beta-D-galactosyl-(1->4)-beta-D-glucosylceramide(1-) + H2O in the cytosol. (N-Acetylneuraminyl)-D-galactosyl-D-glucosylceramide hydrolase, encoded by CBDKU1_RS01285 or CBDKU1_RS03315 or WP_003423897.1 or CBDKU1_RS15890 or CBDKU1_RS02055 or CBDKU1_RS16725.
- beta-D-Galactosyl-1,4-beta-D-glucosylceramide + H2O <=> D-Galactose + D-glucosyl-N-acylsphingosine in the cytosol. beta-D-Galactosyl-1,4-beta-D-glucosylceramide galactohydrolase, encoded by WP_035777689.1 or CBDKU1_RS02590 or CBDKU1_RS02565 or CBDKU1_RS16825.
- beta-D-Galactosyl-1,4-beta-D-glucosylceramide + H2O <=> beta D-Galactose + D-glucosyl-N-acylsphingosine in the cytosol. beta-D-Galactosyl-1,4-beta-D-glucosylceramide galactohydrolase, encoded by WP_035777689.1 or CBDKU1_RS02590 or CBDKU1_RS02565 or CBDKU1_RS16825.
- H2O + sphingomyelin betaine => choline phosphate(1-) + N-acylsphingosine + H+ in the cytosol. Sphingomyelin Phosphodiesterase (EC 3.1.4.12), encoded by WP_003427879.1.
- N-acetylneuraminosyl-D-galactosyl-N-acetyl-D-galactosaminyl-(N-acetylneuraminosyl)-D-galactosyl-D-glucosylceramide dianion + H2O => N-acetylneuraminate + ganglioside GM1 in the cytosol. Sialidase, Cytosol (Neu2), encoded by WP_003423897.1 or CBDKU1_RS15890 or CBDKU1_RS02055 or CBDKU1_RS16725 or CBDKU1_RS03315 or CBDKU1_RS01285.

Genes: CBDKU1_RS01285, CBDKU1_RS03315, CBDKU1_RS16725, WP_003423897.1, CBDKU1_RS15890, CBDKU1_RS02055, WP_035777689.1, CBDKU1_RS02590, CBDKU1_RS02565, CBDKU1_RS16825, WP_003427879.1